Regulon: Sme2.5_03788.1_g00003.1 targets (part 1 of 2)
Species: Solanum melongena
Database: PlantRegMap
Method: promoter scan with the factor's binding motif, no further support

Genes with the motif in their promoter (1494):
Sme2.5_00001.1_g00026.1, Sme2.5_00002.1_g00025.1, Sme2.5_00002.1_g00028.1, Sme2.5_00003.1_g00005.1, Sme2.5_00003.1_g00058.1, Sme2.5_00004.1_g00010.1, Sme2.5_00004.1_g00021.1, Sme2.5_00006.1_g00014.1, Sme2.5_00006.1_g00031.1, Sme2.5_00006.1_g00032.1, Sme2.5_00007.1_g00017.1, Sme2.5_00007.1_g00023.1, Sme2.5_00008.1_g00029.1, Sme2.5_00010.1_g00030.1, Sme2.5_00010.1_g00031.1, Sme2.5_00011.1_g00017.1, Sme2.5_00011.1_g00034.1, Sme2.5_00011.1_g00040.1, Sme2.5_00013.1_g00033.1, Sme2.5_00013.1_g00035.1, Sme2.5_00013.1_g00038.1, Sme2.5_00015.1_g00022.1, Sme2.5_00016.1_g00021.1, Sme2.5_00016.1_g00022.1, Sme2.5_00017.1_g00027.1,
Sme2.5_00017.1_g00050.1, Sme2.5_00018.1_g00014.1, Sme2.5_00018.1_g00033.1, Sme2.5_00021.1_g00023.1, Sme2.5_00022.1_g00011.1, Sme2.5_00022.1_g00012.1, Sme2.5_00026.1_g00002.1, Sme2.5_00026.1_g00004.1, Sme2.5_00026.1_g00026.1, Sme2.5_00029.1_g00026.1, Sme2.5_00030.1_g00015.1, Sme2.5_00032.1_g00007.1, Sme2.5_00033.1_g00027.1, Sme2.5_00036.1_g00028.1, Sme2.5_00036.1_g00030.1, Sme2.5_00037.1_g00022.1, Sme2.5_00038.1_g00005.1, Sme2.5_00039.1_g00006.1, Sme2.5_00041.1_g00029.1, Sme2.5_00041.1_g00030.1, Sme2.5_00043.1_g00004.1, Sme2.5_00049.1_g00007.1, Sme2.5_00049.1_g00008.1, Sme2.5_00049.1_g00013.1, Sme2.5_00054.1_g00005.1,
Sme2.5_00054.1_g00023.1, Sme2.5_00057.1_g00005.1, Sme2.5_00057.1_g00013.1, Sme2.5_00057.1_g00025.1, Sme2.5_00058.1_g00003.1, Sme2.5_00058.1_g00025.1, Sme2.5_00059.1_g00016.1, Sme2.5_00065.1_g00006.1, Sme2.5_00065.1_g00027.1, Sme2.5_00067.1_g00005.1, Sme2.5_00068.1_g00004.1, Sme2.5_00068.1_g00014.1, Sme2.5_00068.1_g00018.1, Sme2.5_00077.1_g00017.1, Sme2.5_00077.1_g00025.1, Sme2.5_00081.1_g00007.1, Sme2.5_00081.1_g00012.1, Sme2.5_00081.1_g00024.1, Sme2.5_00082.1_g00001.1, Sme2.5_00082.1_g00002.1, Sme2.5_00085.1_g00002.1, Sme2.5_00085.1_g00004.1, Sme2.5_00085.1_g00005.1, Sme2.5_00085.1_g00041.1, Sme2.5_00087.1_g00016.1,
Sme2.5_00090.1_g00002.1, Sme2.5_00094.1_g00001.1, Sme2.5_00094.1_g00017.1, Sme2.5_00096.1_g00002.1, Sme2.5_00098.1_g00016.1, Sme2.5_00098.1_g00022.1, Sme2.5_00099.1_g00008.1, Sme2.5_00099.1_g00022.1, Sme2.5_00100.1_g00016.1, Sme2.5_00101.1_g00005.1, Sme2.5_00104.1_g00001.1, Sme2.5_00104.1_g00007.1, Sme2.5_00108.1_g00015.1, Sme2.5_00108.1_g00016.1, Sme2.5_00110.1_g00004.1, Sme2.5_00110.1_g00009.1, Sme2.5_00112.1_g00002.1, Sme2.5_00112.1_g00021.1, Sme2.5_00113.1_g00006.1, Sme2.5_00115.1_g00004.1, Sme2.5_00115.1_g00006.1, Sme2.5_00115.1_g00023.1, Sme2.5_00117.1_g00008.1, Sme2.5_00120.1_g00002.1, Sme2.5_00120.1_g00003.1,
Sme2.5_00121.1_g00006.1, Sme2.5_00123.1_g00005.1, Sme2.5_00123.1_g00013.1, Sme2.5_00125.1_g00007.1, Sme2.5_00125.1_g00018.1, Sme2.5_00131.1_g00009.1, Sme2.5_00132.1_g00011.1, Sme2.5_00135.1_g00010.1, Sme2.5_00142.1_g00007.1, Sme2.5_00146.1_g00005.1, Sme2.5_00149.1_g00022.1, Sme2.5_00153.1_g00006.1, Sme2.5_00157.1_g00001.1, Sme2.5_00157.1_g00002.1, Sme2.5_00159.1_g00007.1, Sme2.5_00162.1_g00001.1, Sme2.5_00162.1_g00005.1, Sme2.5_00162.1_g00008.1, Sme2.5_00168.1_g00002.1, Sme2.5_00168.1_g00011.1, Sme2.5_00170.1_g00003.1, Sme2.5_00171.1_g00011.1, Sme2.5_00173.1_g00011.1, Sme2.5_00173.1_g00015.1, Sme2.5_00175.1_g00018.1,
Sme2.5_00181.1_g00014.1, Sme2.5_00182.1_g00029.1, Sme2.5_00183.1_g00007.1, Sme2.5_00183.1_g00016.1, Sme2.5_00186.1_g00009.1, Sme2.5_00187.1_g00001.1, Sme2.5_00188.1_g00009.1, Sme2.5_00188.1_g00026.1, Sme2.5_00190.1_g00009.1, Sme2.5_00190.1_g00015.1, Sme2.5_00192.1_g00015.1, Sme2.5_00195.1_g00007.1, Sme2.5_00204.1_g00012.1, Sme2.5_00208.1_g00015.1, Sme2.5_00211.1_g00017.1, Sme2.5_00213.1_g00001.1, Sme2.5_00213.1_g00002.1, Sme2.5_00215.1_g00001.1, Sme2.5_00216.1_g00017.1, Sme2.5_00222.1_g00026.1, Sme2.5_00225.1_g00017.1, Sme2.5_00229.1_g00001.1, Sme2.5_00232.1_g00009.1, Sme2.5_00234.1_g00006.1, Sme2.5_00235.1_g00006.1,
Sme2.5_00237.1_g00005.1, Sme2.5_00237.1_g00007.1, Sme2.5_00237.1_g00012.1, Sme2.5_00237.1_g00016.1, Sme2.5_00239.1_g00010.1, Sme2.5_00245.1_g00002.1, Sme2.5_00250.1_g00017.1, Sme2.5_00255.1_g00015.1, Sme2.5_00264.1_g00011.1, Sme2.5_00269.1_g00010.1, Sme2.5_00276.1_g00004.1, Sme2.5_00280.1_g00008.1, Sme2.5_00281.1_g00004.1, Sme2.5_00284.1_g00009.1, Sme2.5_00284.1_g00010.1, Sme2.5_00286.1_g00015.1, Sme2.5_00287.1_g00002.1, Sme2.5_00287.1_g00009.1, Sme2.5_00287.1_g00010.1, Sme2.5_00295.1_g00004.1, Sme2.5_00295.1_g00013.1, Sme2.5_00296.1_g00003.1, Sme2.5_00296.1_g00008.1, Sme2.5_00297.1_g00001.1, Sme2.5_00299.1_g00004.1,
Sme2.5_00299.1_g00005.1, Sme2.5_00299.1_g00006.1, Sme2.5_00299.1_g00009.1, Sme2.5_00299.1_g00016.1, Sme2.5_00310.1_g00004.1, Sme2.5_00319.1_g00010.1, Sme2.5_00319.1_g00011.1, Sme2.5_00321.1_g00019.1, Sme2.5_00323.1_g00003.1, Sme2.5_00325.1_g00004.1, Sme2.5_00339.1_g00001.1, Sme2.5_00344.1_g00004.1, Sme2.5_00351.1_g00006.1, Sme2.5_00374.1_g00013.1, Sme2.5_00378.1_g00012.1, Sme2.5_00381.1_g00008.1, Sme2.5_00382.1_g00008.1, Sme2.5_00383.1_g00020.1, Sme2.5_00388.1_g00015.1, Sme2.5_00388.1_g00016.1, Sme2.5_00388.1_g00017.1, Sme2.5_00395.1_g00019.1, Sme2.5_00400.1_g00007.1, Sme2.5_00401.1_g00019.1, Sme2.5_00402.1_g00001.1,
Sme2.5_00410.1_g00004.1, Sme2.5_00411.1_g00001.1, Sme2.5_00412.1_g00014.1, Sme2.5_00417.1_g00013.1, Sme2.5_00420.1_g00012.1, Sme2.5_00420.1_g00021.1, Sme2.5_00422.1_g00004.1, Sme2.5_00423.1_g00017.1, Sme2.5_00423.1_g00018.1, Sme2.5_00426.1_g00005.1, Sme2.5_00426.1_g00008.1, Sme2.5_00433.1_g00010.1, Sme2.5_00433.1_g00015.1, Sme2.5_00439.1_g00008.1, Sme2.5_00439.1_g00009.1, Sme2.5_00441.1_g00016.1, Sme2.5_00446.1_g00015.1, Sme2.5_00446.1_g00025.1, Sme2.5_00450.1_g00016.1, Sme2.5_00456.1_g00005.1, Sme2.5_00457.1_g00009.1, Sme2.5_00460.1_g00013.1, Sme2.5_00468.1_g00022.1, Sme2.5_00468.1_g00027.1, Sme2.5_00474.1_g00003.1,
Sme2.5_00479.1_g00013.1, Sme2.5_00480.1_g00012.1, Sme2.5_00481.1_g00003.1, Sme2.5_00484.1_g00007.1, Sme2.5_00488.1_g00022.1, Sme2.5_00488.1_g00027.1, Sme2.5_00492.1_g00007.1, Sme2.5_00492.1_g00009.1, Sme2.5_00496.1_g00010.1, Sme2.5_00497.1_g00005.1, Sme2.5_00499.1_g00021.1, Sme2.5_00499.1_g00022.1, Sme2.5_00502.1_g00001.1, Sme2.5_00502.1_g00010.1, Sme2.5_00504.1_g00001.1, Sme2.5_00504.1_g00002.1, Sme2.5_00514.1_g00003.1, Sme2.5_00514.1_g00015.1, Sme2.5_00528.1_g00019.1, Sme2.5_00528.1_g00020.1, Sme2.5_00531.1_g00003.1, Sme2.5_00531.1_g00017.1, Sme2.5_00538.1_g00004.1, Sme2.5_00543.1_g00007.1, Sme2.5_00543.1_g00011.1,
Sme2.5_00547.1_g00014.1, Sme2.5_00549.1_g00010.1, Sme2.5_00555.1_g00008.1, Sme2.5_00559.1_g00002.1, Sme2.5_00562.1_g00008.1, Sme2.5_00564.1_g00007.1, Sme2.5_00565.1_g00005.1, Sme2.5_00579.1_g00002.1, Sme2.5_00580.1_g00003.1, Sme2.5_00581.1_g00004.1, Sme2.5_00581.1_g00006.1, Sme2.5_00583.1_g00001.1, Sme2.5_00584.1_g00017.1, Sme2.5_00588.1_g00006.1, Sme2.5_00589.1_g00012.1, Sme2.5_00590.1_g00001.1, Sme2.5_00603.1_g00021.1, Sme2.5_00604.1_g00011.1, Sme2.5_00621.1_g00010.1, Sme2.5_00631.1_g00003.1, Sme2.5_00632.1_g00006.1, Sme2.5_00632.1_g00015.1, Sme2.5_00637.1_g00007.1, Sme2.5_00653.1_g00013.1, Sme2.5_00653.1_g00019.1,
Sme2.5_00657.1_g00008.1, Sme2.5_00671.1_g00014.1, Sme2.5_00673.1_g00013.1, Sme2.5_00675.1_g00005.1, Sme2.5_00676.1_g00008.1, Sme2.5_00676.1_g00011.1, Sme2.5_00697.1_g00003.1, Sme2.5_00711.1_g00018.1, Sme2.5_00712.1_g00010.1, Sme2.5_00713.1_g00001.1, Sme2.5_00720.1_g00003.1, Sme2.5_00728.1_g00011.1, Sme2.5_00731.1_g00003.1, Sme2.5_00748.1_g00010.1, Sme2.5_00753.1_g00011.1, Sme2.5_00754.1_g00012.1, Sme2.5_00758.1_g00003.1, Sme2.5_00759.1_g00011.1, Sme2.5_00761.1_g00013.1, Sme2.5_00768.1_g00009.1, Sme2.5_00776.1_g00005.1, Sme2.5_00779.1_g00003.1, Sme2.5_00779.1_g00008.1, Sme2.5_00785.1_g00001.1, Sme2.5_00788.1_g00001.1,
Sme2.5_00788.1_g00002.1, Sme2.5_00789.1_g00005.1, Sme2.5_00789.1_g00021.1, Sme2.5_00791.1_g00003.1, Sme2.5_00792.1_g00006.1, Sme2.5_00804.1_g00013.1, Sme2.5_00810.1_g00028.1, Sme2.5_00810.1_g00029.1, Sme2.5_00813.1_g00006.1, Sme2.5_00819.1_g00005.1, Sme2.5_00829.1_g00007.1, Sme2.5_00834.1_g00006.1, Sme2.5_00834.1_g00010.1, Sme2.5_00835.1_g00007.1, Sme2.5_00837.1_g00007.1, Sme2.5_00842.1_g00001.1, Sme2.5_00842.1_g00002.1, Sme2.5_00846.1_g00008.1, Sme2.5_00857.1_g00014.1, Sme2.5_00862.1_g00011.1, Sme2.5_00899.1_g00007.1, Sme2.5_00917.1_g00005.1, Sme2.5_00922.1_g00007.1, Sme2.5_00926.1_g00011.1, Sme2.5_00928.1_g00017.1,
Sme2.5_00928.1_g00018.1, Sme2.5_00929.1_g00002.1, Sme2.5_00931.1_g00002.1, Sme2.5_00935.1_g00009.1, Sme2.5_00935.1_g00014.1, Sme2.5_00943.1_g00005.1, Sme2.5_00944.1_g00003.1, Sme2.5_00944.1_g00006.1, Sme2.5_00944.1_g00010.1, Sme2.5_00949.1_g00006.1, Sme2.5_00950.1_g00008.1, Sme2.5_00950.1_g00012.1, Sme2.5_00954.1_g00007.1, Sme2.5_00955.1_g00004.1, Sme2.5_00968.1_g00001.1, Sme2.5_00971.1_g00020.1, Sme2.5_00984.1_g00008.1, Sme2.5_00984.1_g00010.1, Sme2.5_00984.1_g00011.1, Sme2.5_00986.1_g00006.1, Sme2.5_00990.1_g00007.1, Sme2.5_00991.1_g00005.1, Sme2.5_00992.1_g00026.1, Sme2.5_00999.1_g00002.1, Sme2.5_00999.1_g00012.1,
Sme2.5_00999.1_g00013.1, Sme2.5_01002.1_g00004.1, Sme2.5_01011.1_g00004.1, Sme2.5_01018.1_g00007.1, Sme2.5_01023.1_g00006.1, Sme2.5_01023.1_g00007.1, Sme2.5_01024.1_g00001.1, Sme2.5_01024.1_g00002.1, Sme2.5_01024.1_g00005.1, Sme2.5_01039.1_g00006.1, Sme2.5_01040.1_g00009.1, Sme2.5_01040.1_g00010.1, Sme2.5_01050.1_g00003.1, Sme2.5_01054.1_g00005.1, Sme2.5_01055.1_g00003.1, Sme2.5_01056.1_g00002.1, Sme2.5_01056.1_g00009.1, Sme2.5_01060.1_g00008.1, Sme2.5_01069.1_g00002.1, Sme2.5_01069.1_g00011.1, Sme2.5_01071.1_g00011.1, Sme2.5_01076.1_g00003.1, Sme2.5_01081.1_g00004.1, Sme2.5_01083.1_g00002.1, Sme2.5_01098.1_g00009.1,
Sme2.5_01103.1_g00005.1, Sme2.5_01105.1_g00009.1, Sme2.5_01115.1_g00009.1, Sme2.5_01129.1_g00003.1, Sme2.5_01130.1_g00013.1, Sme2.5_01135.1_g00001.1, Sme2.5_01143.1_g00007.1, Sme2.5_01143.1_g00008.1, Sme2.5_01148.1_g00001.1, Sme2.5_01148.1_g00002.1, Sme2.5_01151.1_g00011.1, Sme2.5_01155.1_g00001.1, Sme2.5_01162.1_g00010.1, Sme2.5_01169.1_g00003.1, Sme2.5_01170.1_g00013.1, Sme2.5_01173.1_g00012.1, Sme2.5_01175.1_g00010.1, Sme2.5_01183.1_g00003.1, Sme2.5_01183.1_g00004.1, Sme2.5_01186.1_g00003.1, Sme2.5_01196.1_g00010.1, Sme2.5_01216.1_g00020.1, Sme2.5_01218.1_g00004.1, Sme2.5_01232.1_g00006.1, Sme2.5_01232.1_g00025.1,
Sme2.5_01233.1_g00002.1, Sme2.5_01233.1_g00013.1, Sme2.5_01236.1_g00010.1, Sme2.5_01236.1_g00011.1, Sme2.5_01254.1_g00004.1, Sme2.5_01281.1_g00005.1, Sme2.5_01283.1_g00004.1, Sme2.5_01284.1_g00008.1, Sme2.5_01284.1_g00012.1, Sme2.5_01286.1_g00004.1, Sme2.5_01292.1_g00007.1, Sme2.5_01301.1_g00002.1, Sme2.5_01301.1_g00007.1, Sme2.5_01323.1_g00004.1, Sme2.5_01323.1_g00005.1, Sme2.5_01335.1_g00001.1, Sme2.5_01338.1_g00007.1, Sme2.5_01339.1_g00006.1, Sme2.5_01346.1_g00006.1, Sme2.5_01355.1_g00010.1, Sme2.5_01362.1_g00004.1, Sme2.5_01364.1_g00001.1, Sme2.5_01365.1_g00013.1, Sme2.5_01369.1_g00009.1, Sme2.5_01376.1_g00006.1,
Sme2.5_01379.1_g00015.1, Sme2.5_01380.1_g00001.1, Sme2.5_01380.1_g00004.1, Sme2.5_01386.1_g00008.1, Sme2.5_01395.1_g00010.1, Sme2.5_01402.1_g00001.1, Sme2.5_01415.1_g00004.1, Sme2.5_01417.1_g00009.1, Sme2.5_01424.1_g00002.1, Sme2.5_01425.1_g00004.1, Sme2.5_01428.1_g00009.1, Sme2.5_01443.1_g00003.1, Sme2.5_01463.1_g00023.1, Sme2.5_01465.1_g00003.1, Sme2.5_01469.1_g00005.1, Sme2.5_01475.1_g00002.1, Sme2.5_01477.1_g00007.1, Sme2.5_01483.1_g00005.1, Sme2.5_01490.1_g00008.1, Sme2.5_01491.1_g00001.1, Sme2.5_01494.1_g00008.1, Sme2.5_01495.1_g00004.1, Sme2.5_01499.1_g00003.1, Sme2.5_01509.1_g00005.1, Sme2.5_01518.1_g00001.1,
Sme2.5_01524.1_g00004.1, Sme2.5_01524.1_g00005.1, Sme2.5_01530.1_g00012.1, Sme2.5_01531.1_g00007.1, Sme2.5_01532.1_g00003.1, Sme2.5_01535.1_g00014.1, Sme2.5_01539.1_g00001.1, Sme2.5_01544.1_g00003.1, Sme2.5_01544.1_g00005.1, Sme2.5_01550.1_g00006.1, Sme2.5_01564.1_g00010.1, Sme2.5_01565.1_g00004.1, Sme2.5_01565.1_g00006.1, Sme2.5_01566.1_g00008.1, Sme2.5_01570.1_g00016.1, Sme2.5_01571.1_g00003.1, Sme2.5_01582.1_g00005.1, Sme2.5_01584.1_g00009.1, Sme2.5_01586.1_g00008.1, Sme2.5_01588.1_g00008.1, Sme2.5_01588.1_g00009.1, Sme2.5_01596.1_g00006.1, Sme2.5_01597.1_g00010.1, Sme2.5_01606.1_g00004.1, Sme2.5_01613.1_g00005.1,
Sme2.5_01616.1_g00009.1, Sme2.5_01617.1_g00001.1, Sme2.5_01618.1_g00016.1, Sme2.5_01625.1_g00006.1, Sme2.5_01628.1_g00013.1, Sme2.5_01640.1_g00001.1, Sme2.5_01643.1_g00012.1, Sme2.5_01648.1_g00003.1, Sme2.5_01657.1_g00003.1, Sme2.5_01661.1_g00009.1, Sme2.5_01666.1_g00001.1, Sme2.5_01666.1_g00002.1, Sme2.5_01675.1_g00003.1, Sme2.5_01689.1_g00006.1, Sme2.5_01692.1_g00006.1, Sme2.5_01702.1_g00004.1, Sme2.5_01705.1_g00002.1, Sme2.5_01708.1_g00010.1, Sme2.5_01723.1_g00007.1, Sme2.5_01725.1_g00010.1, Sme2.5_01746.1_g00001.1, Sme2.5_01755.1_g00006.1, Sme2.5_01757.1_g00004.1, Sme2.5_01766.1_g00005.1, Sme2.5_01772.1_g00004.1,
Sme2.5_01775.1_g00008.1, Sme2.5_01798.1_g00013.1, Sme2.5_01798.1_g00014.1, Sme2.5_01799.1_g00007.1, Sme2.5_01801.1_g00005.1, Sme2.5_01806.1_g00008.1, Sme2.5_01808.1_g00005.1, Sme2.5_01808.1_g00006.1, Sme2.5_01815.1_g00004.1, Sme2.5_01833.1_g00006.1, Sme2.5_01843.1_g00004.1, Sme2.5_01850.1_g00011.1, Sme2.5_01854.1_g00003.1, Sme2.5_01854.1_g00004.1, Sme2.5_01856.1_g00006.1, Sme2.5_01862.1_g00007.1, Sme2.5_01868.1_g00008.1, Sme2.5_01869.1_g00006.1, Sme2.5_01872.1_g00004.1, Sme2.5_01881.1_g00001.1, Sme2.5_01884.1_g00002.1, Sme2.5_01892.1_g00001.1, Sme2.5_01892.1_g00006.1, Sme2.5_01894.1_g00007.1, Sme2.5_01895.1_g00006.1,
Sme2.5_01897.1_g00005.1, Sme2.5_01898.1_g00005.1, Sme2.5_01904.1_g00005.1, Sme2.5_01916.1_g00003.1, Sme2.5_01916.1_g00004.1, Sme2.5_01917.1_g00001.1, Sme2.5_01917.1_g00004.1, Sme2.5_01957.1_g00004.1, Sme2.5_01971.1_g00005.1, Sme2.5_02006.1_g00006.1, Sme2.5_02006.1_g00007.1, Sme2.5_02006.1_g00011.1, Sme2.5_02014.1_g00009.1, Sme2.5_02017.1_g00012.1, Sme2.5_02018.1_g00006.1, Sme2.5_02022.1_g00002.1, Sme2.5_02030.1_g00007.1, Sme2.5_02033.1_g00004.1, Sme2.5_02049.1_g00001.1, Sme2.5_02051.1_g00005.1, Sme2.5_02054.1_g00005.1, Sme2.5_02057.1_g00004.1, Sme2.5_02057.1_g00010.1, Sme2.5_02060.1_g00004.1, Sme2.5_02062.1_g00004.1,
Sme2.5_02064.1_g00001.1, Sme2.5_02069.1_g00005.1, Sme2.5_02079.1_g00010.1, Sme2.5_02081.1_g00013.1, Sme2.5_02088.1_g00004.1, Sme2.5_02093.1_g00005.1, Sme2.5_02096.1_g00004.1, Sme2.5_02102.1_g00002.1, Sme2.5_02102.1_g00004.1, Sme2.5_02117.1_g00004.1, Sme2.5_02119.1_g00002.1, Sme2.5_02119.1_g00003.1, Sme2.5_02122.1_g00011.1, Sme2.5_02123.1_g00012.1, Sme2.5_02131.1_g00007.1, Sme2.5_02132.1_g00009.1, Sme2.5_02138.1_g00007.1, Sme2.5_02140.1_g00001.1, Sme2.5_02148.1_g00002.1, Sme2.5_02148.1_g00003.1, Sme2.5_02148.1_g00004.1, Sme2.5_02156.1_g00005.1, Sme2.5_02165.1_g00001.1, Sme2.5_02165.1_g00005.1, Sme2.5_02172.1_g00008.1,
Sme2.5_02185.1_g00010.1, Sme2.5_02200.1_g00001.1, Sme2.5_02215.1_g00006.1, Sme2.5_02221.1_g00007.1, Sme2.5_02233.1_g00012.1, Sme2.5_02239.1_g00002.1, Sme2.5_02267.1_g00009.1, Sme2.5_02268.1_g00006.1, Sme2.5_02284.1_g00014.1, Sme2.5_02289.1_g00008.1, Sme2.5_02290.1_g00003.1, Sme2.5_02290.1_g00004.1, Sme2.5_02298.1_g00009.1, Sme2.5_02305.1_g00010.1, Sme2.5_02308.1_g00008.1, Sme2.5_02309.1_g00002.1, Sme2.5_02310.1_g00001.1, Sme2.5_02311.1_g00005.1, Sme2.5_02315.1_g00005.1, Sme2.5_02316.1_g00003.1, Sme2.5_02319.1_g00007.1, Sme2.5_02319.1_g00008.1, Sme2.5_02328.1_g00005.1, Sme2.5_02333.1_g00002.1, Sme2.5_02368.1_g00005.1,
Sme2.5_02377.1_g00009.1, Sme2.5_02386.1_g00003.1, Sme2.5_02387.1_g00004.1, Sme2.5_02389.1_g00008.1, Sme2.5_02391.1_g00002.1, Sme2.5_02391.1_g00003.1, Sme2.5_02393.1_g00004.1, Sme2.5_02394.1_g00004.1, Sme2.5_02398.1_g00004.1, Sme2.5_02398.1_g00009.1, Sme2.5_02398.1_g00011.1, Sme2.5_02409.1_g00001.1, Sme2.5_02415.1_g00002.1, Sme2.5_02421.1_g00003.1, Sme2.5_02437.1_g00003.1, Sme2.5_02437.1_g00011.1, Sme2.5_02450.1_g00002.1, Sme2.5_02450.1_g00003.1, Sme2.5_02470.1_g00007.1, Sme2.5_02487.1_g00001.1, Sme2.5_02488.1_g00004.1, Sme2.5_02513.1_g00005.1, Sme2.5_02517.1_g00010.1, Sme2.5_02533.1_g00003.1, Sme2.5_02533.1_g00004.1,
Sme2.5_02536.1_g00013.1, Sme2.5_02550.1_g00004.1, Sme2.5_02561.1_g00004.1, Sme2.5_02567.1_g00007.1, Sme2.5_02577.1_g00008.1, Sme2.5_02581.1_g00001.1, Sme2.5_02589.1_g00003.1, Sme2.5_02603.1_g00004.1, Sme2.5_02612.1_g00001.1, Sme2.5_02618.1_g00004.1, Sme2.5_02618.1_g00005.1, Sme2.5_02642.1_g00007.1, Sme2.5_02649.1_g00005.1, Sme2.5_02661.1_g00006.1, Sme2.5_02664.1_g00004.1, Sme2.5_02705.1_g00002.1, Sme2.5_02707.1_g00009.1, Sme2.5_02720.1_g00003.1, Sme2.5_02720.1_g00005.1, Sme2.5_02726.1_g00005.1, Sme2.5_02726.1_g00007.1, Sme2.5_02730.1_g00003.1, Sme2.5_02734.1_g00001.1, Sme2.5_02734.1_g00002.1, Sme2.5_02735.1_g00006.1,
Sme2.5_02736.1_g00005.1, Sme2.5_02736.1_g00006.1, Sme2.5_02745.1_g00001.1, Sme2.5_02745.1_g00006.1, Sme2.5_02754.1_g00007.1, Sme2.5_02758.1_g00010.1, Sme2.5_02758.1_g00011.1, Sme2.5_02771.1_g00009.1, Sme2.5_02786.1_g00008.1, Sme2.5_02787.1_g00001.1, Sme2.5_02791.1_g00003.1, Sme2.5_02791.1_g00004.1, Sme2.5_02831.1_g00011.1, Sme2.5_02837.1_g00010.1, Sme2.5_02837.1_g00011.1, Sme2.5_02845.1_g00012.1, Sme2.5_02845.1_g00014.1, Sme2.5_02847.1_g00004.1, Sme2.5_02855.1_g00001.1, Sme2.5_02857.1_g00004.1, Sme2.5_02876.1_g00004.1, Sme2.5_02876.1_g00009.1, Sme2.5_02884.1_g00004.1, Sme2.5_02888.1_g00001.1, Sme2.5_02903.1_g00003.1,
Sme2.5_02905.1_g00004.1, Sme2.5_02913.1_g00004.1, Sme2.5_02926.1_g00003.1, Sme2.5_02928.1_g00003.1, Sme2.5_02946.1_g00003.1, Sme2.5_02948.1_g00007.1, Sme2.5_02948.1_g00009.1, Sme2.5_02951.1_g00007.1, Sme2.5_02953.1_g00004.1, Sme2.5_02960.1_g00002.1, Sme2.5_02971.1_g00004.1, Sme2.5_02979.1_g00003.1, Sme2.5_02980.1_g00006.1, Sme2.5_02985.1_g00005.1, Sme2.5_02995.1_g00001.1, Sme2.5_03037.1_g00006.1, Sme2.5_03039.1_g00007.1, Sme2.5_03049.1_g00001.1, Sme2.5_03053.1_g00005.1, Sme2.5_03053.1_g00006.1, Sme2.5_03057.1_g00002.1, Sme2.5_03057.1_g00008.1, Sme2.5_03058.1_g00004.1, Sme2.5_03071.1_g00006.1, Sme2.5_03078.1_g00004.1,
Sme2.5_03088.1_g00001.1, Sme2.5_03092.1_g00007.1, Sme2.5_03100.1_g00001.1, Sme2.5_03121.1_g00005.1, Sme2.5_03123.1_g00004.1, Sme2.5_03134.1_g00001.1, Sme2.5_03136.1_g00002.1, Sme2.5_03141.1_g00013.1, Sme2.5_03146.1_g00003.1, Sme2.5_03147.1_g00002.1, Sme2.5_03148.1_g00006.1, Sme2.5_03157.1_g00004.1, Sme2.5_03157.1_g00007.1, Sme2.5_03157.1_g00008.1, Sme2.5_03157.1_g00010.1, Sme2.5_03178.1_g00002.1, Sme2.5_03182.1_g00004.1, Sme2.5_03213.1_g00009.1, Sme2.5_03222.1_g00001.1, Sme2.5_03222.1_g00002.1, Sme2.5_03224.1_g00001.1, Sme2.5_03228.1_g00003.1, Sme2.5_03229.1_g00003.1, Sme2.5_03248.1_g00003.1, Sme2.5_03271.1_g00002.1,
Sme2.5_03280.1_g00001.1, Sme2.5_03286.1_g00012.1, Sme2.5_03287.1_g00009.1, Sme2.5_03297.1_g00006.1, Sme2.5_03297.1_g00007.1, Sme2.5_03311.1_g00002.1, Sme2.5_03311.1_g00012.1, Sme2.5_03328.1_g00005.1, Sme2.5_03329.1_g00006.1, Sme2.5_03333.1_g00009.1, Sme2.5_03351.1_g00002.1, Sme2.5_03362.1_g00003.1, Sme2.5_03362.1_g00004.1, Sme2.5_03367.1_g00001.1, Sme2.5_03381.1_g00003.1, Sme2.5_03383.1_g00006.1, Sme2.5_03397.1_g00005.1, Sme2.5_03412.1_g00002.1, Sme2.5_03412.1_g00003.1, Sme2.5_03424.1_g00006.1, Sme2.5_03425.1_g00007.1, Sme2.5_03426.1_g00008.1, Sme2.5_03432.1_g00007.1, Sme2.5_03436.1_g00002.1, Sme2.5_03455.1_g00003.1
